3-chlorocatechol degradation in Paraburkholderia lacunae

Class: Aromatic compound metabolism. Proteins placed by automatic annotation (unreviewed entries).

Other members. Genes: DLM46_27505 (A0A370N211), DLM46_24325 (A0A370N3D4)
